Organism: Lotus japonicus
Source: MapMan bin assignment (MapMan store resource 543)

Genes assigned to this bin (3):
- lotjagi1g1v0608300
- lotjagi4g1v0429900
- lotjagi5g1v0092900

MapMan bin: Redox homeostasis > ascorbate-based redox regulation > monodehydroascorbate reductase (MDAR)
Identifier: 10.5.4
Parent bin: Redox homeostasis > ascorbate-based redox regulation
